# Photosynthesis > photophosphorylation > cyclic electron flow > PGR5-PGRL1 complex > component PGR5

Organism: Arabidopsis thaliana
Source: MapMan bin assignment (PLAZA 5.0)

Genes assigned to this bin (1):
- PGR5 (proton gradient regulation 5)

Identifier: 1.1.6.1.1
Parent bin: Photosynthesis > photophosphorylation > cyclic electron flow > PGR5-PGRL1 complex
